ccrgem Chondrus 1.3: 1,5-anhydrofructose degradation
Organism: Chondrus crispus
3 reactions and 7 genes.

1. glucose-6-phosphate isomerase
   D-glucopyranose 6-phosphate ⇌ β-D-fructofuranose 6-phosphate  (cytosol)
   Genes: (CHC_T00008268001_1) or (CHC_T00009370001_1) or (CHC_T00009370001)

2. D-mannose-6-phosphate aldose-ketose-isomerase
   D-mannopyranose 6-phosphate ⇌ β-D-fructofuranose 6-phosphate  (cytosol)
   Genes: CHC_T00005574001_1

3. RXN-13064
   a reduced [NADPH-hemoprotein reductase] + oxygen + 1,5-anhydro-D-mannitol → an oxidized [NADPH-hemoprotein reductase] + H2O + D-Mannose  (cytosol)
   Genes: (CHC_T00009144001_1) or (CHC_T00008302001_1) or (CHC_T00008799001_1)

Genes: CHC_T00008268001_1, CHC_T00009370001_1, CHC_T00009370001, CHC_T00005574001_1, CHC_T00009144001_1, CHC_T00008302001_1, CHC_T00008799001_1